Biosynthesis of various antibiotics - Bacteroides ovatus
KEGG pathway boa00998
Organism: Bacteroides ovatus (Prokaryotes > Bacteria > Bacteroidota > Bacteroides)
The steps and any description are KEGG's general ones. This genome's genes are matched to them by orthology.
Class: Metabolism > Biosynthesis of other secondary metabolites

Reactions:
Anthraniloyl-CoA => 2-Methylquinolin-4-ol. Anthraniloyl-CoA + 2 Malonyl-CoA <=> 2-Methylquinolin-4-ol + 3 CO2 + 3 CoA (R12049, EC 2.3.1.-). Catalysed by acyl carrier protein: acpP_1 (Bovatus_03491).
